Organism: Rhizobacter gummiphilus NS21, genome GCF_002116905.1 (Betaproteobacteria); 8 of 13 orthologous groups of one pathway present.

- PanB, Ketopantoate hydroxymethyltransferase (COG0413; EC 2.1.2.11): A4W93_RS07840 (WP_085750087.1, 274 aa)
- PanE, Ketopantoate reductase (COG1893; EC 1.1.1.169): A4W93_RS01875 (WP_085748999.1, 328 aa), A4W93_RS03065 (WP_237357678.1, 319 aa), A4W93_RS03630 (WP_099959853.1, 309 aa), A4W93_RS25365 (WP_085753264.1, 335 aa)
- PanD, Aspartate 1-decarboxylase (COG0853; EC 4.1.1.11): A4W93_RS02140 (WP_085749050.1, 121 aa)
- PanC, Pantothenate synthetase (pantoate--beta-alanine ligase, AMP-forming) (COG0414; EC 6.3.2.1): A4W93_RS07835 (WP_085750086.1, 277 aa)
- CoaA, Pantothenate kinase (COG1072; EC 2.7.1.33): A4W93_RS20335 (WP_085752340.1, 209 aa)
- CoaBC, Phosphopantothenoylcysteine synthetase (COG0452; EC 4.1.1.36;EC 6.3.2.5): A4W93_RS12190 (WP_085750859.1, 403 aa)
- CoaD, Phosphopantetheine adenylyltransferase (COG0669; EC 2.7.7.3): A4W93_RS04970 (WP_085749560.1, 169 aa), A4W93_RS28295 (WP_085753786.1, 328 aa)
- CoaE, Dephospho-CoA kinase (COG0237; EC 2.7.1.24): A4W93_RS24665 (WP_085753133.1, 219 aa)
Not found in this genome: GadA (COG0076), aPPS (COG1701), PanK (COG5146), PoK (COG1829), CAB4 (COG1019)

Pathway or system: Pantothenate/CoA biosynthesis.
